# Oxidative phosphorylation - Mycolicibacterium gadium
KEGG pathway mgad00190
Organism: Mycolicibacterium gadium (Prokaryotes > Bacteria > Actinomycetota > Mycolicibacterium)
Projected from a reference pathway through KEGG orthologs, so not all of it need apply to this organism.
Class: Metabolism > Energy metabolism

## Reactions
* Succinate + Quinone => Fumarate + Hydroquinone. Quinone + Succinate <=> Hydroquinone + Fumarate (R02164, EC 1.3.5.1). Catalysed by succinate dehydrogenase flavoprotein subunit: sdhA_1 (MGAD_25970), MGAD_32200, MGAD_36390, sdhA_2 (MGAD_45800); succinate dehydrogenase iron-sulfur subunit: sdhB (MGAD_25980), MGAD_45790; succinate dehydrogenase cytochrome b subunit: sdhC (MGAD_25950); succinate dehydrogenase membrane anchor subunit: MGAD_25960.
* Ubiquinone + NADH + H+ => Ubiquinol + NAD+. Ubiquinone + NADH + H+ + 4 H+ <=> Ubiquinol + NAD+ + 4 H+ (R11945, EC 7.1.1.2). Catalysed by NADH-quinone oxidoreductase subunit A: nuoA_1 (MGAD_23760), nuoA_2 (MGAD_46330); NADH-quinone oxidoreductase subunit B: nuoB_1 (MGAD_23770), nuoB_2 (MGAD_46340); NADH-quinone oxidoreductase subunit C: nuoC_1 (MGAD_23780), nuoC_2 (MGAD_46350); NADH-quinone oxidoreductase subunit D: nuoD_1 (MGAD_23790), nuoD_2 (MGAD_46360); NADH-quinone oxidoreductase subunit E: MGAD_23800, MGAD_46370; NADH-quinone oxidoreductase subunit F: nuoF_2 (MGAD_23810), nuoF_3 (MGAD_46380); NADH-quinone oxidoreductase subunit G: nuoG_1 (MGAD_23820), nuoG_2 (MGAD_46390); NADH-quinone oxidoreductase subunit H: nuoH_1 (MGAD_23830), nuoH_2 (MGAD_46400); NADH-quinone oxidoreductase subunit I: nuoI_1 (MGAD_23840), nuoI_2 (MGAD_46410); NADH-quinone oxidoreductase subunit J: MGAD_23850, nuoJ (MGAD_46420); NADH-quinone oxidoreductase subunit K: nuoK_1 (MGAD_23860), nuoK_2 (MGAD_46430); NADH-quinone oxidoreductase subunit L: nuoL_1 (MGAD_23870), nuoL_2 (MGAD_46440); NADH-quinone oxidoreductase subunit M: nuoM_1 (MGAD_23880), nuoM_2 (MGAD_46450); NADH-quinone oxidoreductase subunit N: nuoN_1 (MGAD_23890), nuoN_2 (MGAD_46460).

## Other genes on the map
* MGAD_04340: cytochrome c oxidase subunit II [K02275; EC 7.1.1.9]
* ctaF (MGAD_04350): cytochrome c oxidase polypeptide 4 [K27109; EC 7.1.1.9]
* qcrB (MGAD_04380): cytochrome bc1 complex cytochrome b subunit [K03891; EC 7.1.1.8]
* MGAD_04390: ubiquinol-cytochrome c reductase iron-sulfur subunit [K03890; EC 7.1.1.8]
* MGAD_04400: ubiquinol-cytochrome C reductase cytochrome C subunit [K03889; EC 7.1.1.8]
* MGAD_04410: cytochrome b [K02276; EC 7.1.1.9]
* cydB (MGAD_05050): cytochrome D ubiquinol oxidase subunit II [K00426; EC 7.1.1.7]
* MGAD_05060: cytochrome ubiquinol oxidase subunit I [K00425; EC 7.1.1.7]
* MGAD_07110: dehydrogenase [K03885; EC 1.6.5.9]
* ndh_1 (MGAD_07790): NADH dehydrogenase [K03885; EC 1.6.5.9]
* MGAD_12040: heme A synthase [K02259; EC 1.17.99.9]
* ctaB (MGAD_12070): protoheme IX farnesyltransferase [K02257; EC 2.5.1.141]
* ppk (MGAD_18190): polyphosphate kinase [K00937; EC 2.7.4.1]
* ctaD (MGAD_18860): putative cytochrome c oxidase subunit 1 [K02274; EC 7.1.1.9]
* MGAD_20090: NADH dehydrogenase [K03885; EC 1.6.5.9]
* ndhA (MGAD_26130): NADH dehydrogenase NdhA [K03885; EC 1.6.5.9]
* MGAD_31270: dehydrogenase [K03885; EC 1.6.5.9]
* ndh_2 (MGAD_31290): NADH dehydrogenase [K03885; EC 1.6.5.9]
* ppa (MGAD_38310): inorganic pyrophosphatase [K01507; EC 3.6.1.1]
* MGAD_43290: NADH dehydrogenase [K03885; EC 1.6.5.9]
* MGAD_46570: ubiquinol-cytochrome c reductase cytochrome b subunit [K03891; EC 7.1.1.8]
* MGAD_48780: polyphosphate kinase 2 [K22468; EC 2.7.4.34]
* MGAD_51500: hypothetical protein [K22468; EC 2.7.4.34]
* atpB (MGAD_55400): ATP synthase subunit a [K02108]
* MGAD_55410: ATP synthase subunit c [K02110]
* atpF (MGAD_55420): ATP synthase subunit b [K02109]
* atpFH (MGAD_55430): ATP synthase subunit b-delta [K02109, K02113]
* atpA (MGAD_55440): ATP synthase subunit alpha [K02111; EC 7.1.2.2, 7.2.2.1]
* atpG (MGAD_55450): ATP synthase gamma chain [K02115]
* atpD (MGAD_55460): ATP synthase subunit beta [K02112; EC 7.1.2.2, 7.2.2.1]
* atpC (MGAD_55470): ATP synthase epsilon chain [K02114]

## Compounds on the reference map, across all species
H2O; ATP; NAD+; NADH; Oxygen; ADP; Orthophosphate; Diphosphate; Succinate; H+; Fumarate; Triphosphate

## Modules complete in this genome
* NADH:quinone oxidoreductase, prokaryotes (M00144)
* Succinate dehydrogenase, prokaryotes (M00149)
* Cytochrome bc1 complex respiratory unit (M00151)
* Cytochrome c oxidase, prokaryotes (M00155)
* F-type ATPase, prokaryotes and chloroplasts (M00157)
